Target: Wasf3
Organism: Mus musculus (translated from human by orthology)
Identifier: Q8VHI6
Protein name: Actin-binding protein WASF3

Regulation collected from pathway and interaction resources:
- Abl1 (Tyrosine-protein kinase ABL1) activates Wasf3 [PhosphoSite, REACH, Reactome, SIGNOR, SPIKE, Sparser, dbPTM, iPTMnet; PMID 17623672, 23354023, 20841568]
- Signalling regulators without a cited paper, each activates Wasf3: Mtg1 [Cui2007, Wang]; Rac2, Rac3 [Wang]
- Ar (Androgen receptor) regulates transcription of Wasf3 [HTRIdb; PMID 20610535]
- Hif1a (Hypoxia-inducible factor 1-alpha) induces transcription of Wasf3 [TRRUST, DoRothEA confidence D; PMID 22581642]
- Phosphorylation at Tyr151 by Abl1 [PhosphoSite, Reactome, SIGNOR, dbPTM; PMID 17623672]
- Phosphorylation at Tyr248 by Abl1 [PhosphoSite, REACH, SIGNOR, Sparser, dbPTM; PMID 17623672, 23354023]
- Phosphorylation at Tyr337 by Abl1 [PhosphoSite, REACH, SIGNOR, Sparser, dbPTM; PMID 17623672, 23354023]
- Binding partners, no direction known: Ctnnbl1 [Cui2007, Wang]; Egfr [HINT, IntAct, Lit-BM-17; PMID 24658140, 25402006, 31980649, 35512704]; Pik3r1 [HPRD, InnateDB; PMID 15826941]; Psma7 [Cui2007, Wang]